# Protein biosynthesis > organelle machinery > translation elongation > elongation factor (EF-Tu)

Organism: Citrus clementina
Source: MapMan bin assignment (PLAZA 5.0)

Genes assigned to this bin (2):
- LOC18048415 (elongation factor Tu, mitochondrial)
- LOC18049170 (elongation factor Tu, chloroplastic)

Identifier: 17.7.4.1
Parent bin: Protein biosynthesis > organelle machinery > translation elongation
